One subsystem of EMBL GEMs Kibdelosporangium phytohabitans KLBMP1111, a genome-scale metabolic model of Kibdelosporangium phytohabitans KLBMP1111: 12 reactions and 24 genes.
The model file names no subsystems; reactions are grouped by the subsystem or pathway that their identifiers have in BiGG, VMH, KEGG or MetaCyc, so a group may be only a fragment of its pathway.

reaction | equation | compartment | EC | gene rule | PMID
Alanyl aminopeptidase (cys-gly) | Cys-Gly + H2O → L-Cysteine + Glycine | cytosol | 3.4.13.18 | WP_054289398.1 or WP_054289676.1 or WP_083471858.1 | -
Cysteine synthase  Thiosulfate | O-Acetyl-L-serine + Reduced thioredoxin + Thiosulfate ⇌ Acetate + L-Cysteine + H+ + Sulfite + Oxidized thioredoxin | cytosol | 2.5.1.47, 2.5.1.49, 4.2.99.8 | WP_054292111.1 | -
Cysteine Desulfhydrase | L-Cysteine + H2O → Hydrogen sulfide + Ammonium + Pyruvate | cytosol | 4.4.1.8 | WP_054290688.1 or WP_054293147.1 or WP_054296793.1 | -
Cysteine synthase | O-Acetyl-L-serine + Hydrogen sulfide → Acetate + L-Cysteine + H+ | cytosol | 2.5.1.65 | WP_054289142.1 or WP_054291570.1 or WP_054292111.1 or WP_054294930.1 or WP_054295867.1 or WP_054297144.1 | -
Cysteine desulfurase | L-Cysteine → L-Alanine + Sulfur | cytosol | - | WP_083471858.1 | -
Cysteine synthase | O-Acetyl-L-serine + Hydrogen sulfide → Acetate + L-Cysteine | cytosol | 2.5.1.47, 2.5.1.65 | WP_054292111.1 | -
Sulfate adenyltransferase | ATP + GTP + H2O + Sulfate → Adenosine 5'-phosphosulfate + GDP + Phosphate + Diphosphate | cytosol | 2.7.7.4 | WP_054295770.1 or (WP_054294174.1 and WP_054294175.1) | -
Adenylyl-sulfate kinase | Adenosine 5'-phosphosulfate + ATP → ADP + H+ + 3'-Phosphoadenylyl sulfate | cytosol | 2.7.1.25 | WP_054288653.1 or WP_054295245.1 or (WP_054294174.1 and WP_054294175.1) | -
Phosphoadenylyl-sulfate reductase (thioredoxin) | 3'-Phosphoadenylyl sulfate + Reduced thioredoxin → 2 H+ + Adenosine 3',5'-bisphosphate + Sulfite + Oxidized thioredoxin | cytosol | 1.8.4.8 | WP_054289502.1 or WP_054292199.1 or WP_063810232.1 | -
3',5'-bisphosphate nucleotidase | H2O + Adenosine 3',5'-bisphosphate → AMP + Phosphate | cytosol | 3.1.3.7 | WP_054291631.1 | -
Serine O-acetyltransferase | Acetyl-CoA + L-Serine ⇌ O-Acetyl-L-serine + CoA | cytosol | 2.3.1.30 | WP_054289039.1 or WP_083472714.1 | -
O-acetyl-L-serine sulfhydrylase | O-Acetyl-L-serine + Thiosulfate → Acetate + S-Sulfo-L-cysteine | cytosol | 2.5.1.47 | WP_054289007.1 or WP_054292111.1 | -

Genes: WP_054288653.1, WP_054295245.1, WP_054294174.1, WP_054294175.1, WP_054292111.1, WP_054289398.1, WP_054289676.1, WP_083471858.1, WP_054291631.1, WP_054290688.1, WP_054293147.1, WP_054296793.1, WP_054289142.1, WP_054291570.1, WP_054294930.1, WP_054295867.1, WP_054297144.1, WP_054289502.1, WP_054292199.1, WP_063810232.1, WP_054295770.1, WP_054289039.1, WP_083472714.1, WP_054289007.1

Subsystem: Cysteine Metabolism